A KEGG organism pathway
Organism: Luteolibacter sp. LG18 (Prokaryotes > Bacteria > Verrucomicrobiota > Luteolibacter)
Derived from the reference map by orthology, which does not show that the pathway is active here.

## Reactions
  Nitrite => Ammonia. Ammonia + 2 H2O + 6 Oxidized ferredoxin <=> Nitrite + 6 Reduced ferredoxin + 6 H+ (R00790, EC 1.7.7.1). Catalysed by ferredoxin-nitrite reductase: nirA (llg_45960).
  Ammonia => L-Glutamine. ATP + L-Glutamate + Ammonia <=> ADP + Orthophosphate + L-Glutamine (R00253, EC 6.3.1.2). Catalysed by glutamine synthetase: glnII (llg_04230).
  L-Glutamate <=> Ammonia. L-Glutamate + NAD+ + H2O <=> 2-Oxoglutarate + Ammonia + NADH + H+ (R00243, EC 1.4.1.3). Catalysed by glutamate dehydrogenase (NAD(P)+): llg_13510.
  L-Glutamate <=> Ammonia. L-Glutamate + NADP+ + H2O <=> 2-Oxoglutarate + Ammonia + NADPH + H+ (R00248, EC 1.4.1.3). Catalysed by glutamate dehydrogenase (NAD(P)+): llg_13510.
  CO2 => HCO3-. HCO3- + H+ <=> CO2 + H2O (R10092, EC 4.2.1.1). Catalysed by carbonic anhydrase: llg_37270.

## Other genes on the map
  llg_45900: MFS transporter [K02575]
  llg_45920: nitrate transporter component [K15576]
  nrtB (llg_45930): nitrate ABC transporter, permease protein [K15577]

The pathway described above: Nitrogen metabolism - Luteolibacter sp. LG18
KEGG pathway lui00910
Class: Metabolism > Energy metabolism

The biological process of the nitrogen cycle is a complex interplay among different microorganisms catalyzing different reactions, where nitrogen is found in various oxidation states ranging from +5 in nitrate to -3 in ammonia. The core nitrogen cycle involves four reduction pathways and two oxidation pathways. Nitrogen fixation is the process of reducing atmospheric molecular nitrogen to ammonia, a biologically useful reduced form incorporated into amino acids and other vital compounds. The ability of fixing atmospheric nitrogen by the nitrogenase enzyme complex is present in restricted prokaryotes (diazotrophs). The other reduction pathways are assimilatory nitrate reduction and dissimilatory nitrate reduction both for conversion to ammonia, and denitrification. Denitrification is a respiration in which nitrate or nitrite is reduced as a terminal electron acceptor under low oxygen or anoxic conditions, producing gaseous nitrogen compounds (N2, NO and N2O) to the atmosphere. The two oxidation pathways are nitrification and anaerobic ammonium oxidation (anammox). Nitrification is the oxidation of ammonia (NH3) with oxygen into nitrite followed by the oxidation of nitrite into nitrate. The first step is performed by ammonia-oxidizing microorganisms (e.g., Nitrosomonas and Nitrosococcus) and the second step by nitrite-oxidizing microorganisms (e.g., Nitrobacter). Anammox is a biochemical process of oxidizing ammonium (NH4+) into dinitrogen gas (N2) using nitrite as an electron acceptor. It occurs in the anammoxosome, a membrane bound compartment inside the cytoplasm, of anammox bacteria (e.g., Planctomycetes).
